Organism: Devosia equisanguinis. Proteins placed by automatic annotation (unreviewed entries).

Member: D-alanine--D-alanine ligase (EC 6.3.2.4). Genes: ddlB (DEVEQU_02550, A0A3S4CTB0)
  2 D-alanine + ATP = D-alanyl-D-alanine + ADP + phosphate + H(+) [RHEA:11224]
Member: UDP-N-acetylmuramate dehydrogenase (EC 1.3.1.98). Genes: murB (DEVEQU_00860, A0A447I886)
  UDP-N-acetyl-alpha-D-muramate + NADP(+) = UDP-N-acetyl-3-O-(1-carboxyvinyl)-alpha-D-glucosamine + NADPH + H(+) [RHEA:12248]
Member: UDP-N-acetylmuramoyl-L-alanine--D-glutamate ligase (EC 6.3.2.9); UDP-N-acetylmuramoyl-L-alanine--L-glutamate ligase (EC 6.3.2.53). Genes: murD (DEVEQU_02766, A0A447IDQ7)
  UDP-N-acetyl-alpha-D-muramoyl-L-alanine + D-glutamate + ATP = UDP-N-acetyl-alpha-D-muramoyl-L-alanyl-D-glutamate + ADP + phosphate + H(+) [RHEA:16429]
  UDP-N-acetyl-alpha-D-muramoyl-L-alanine + L-glutamate + ATP = UDP-N-acetyl-alpha-D-muramoyl-L-alanyl-L-glutamate + ADP + phosphate + H(+) [RHEA:58816]
Member: UDP-N-acetylglucosamine 1-carboxyvinyltransferase (EC 2.5.1.7). Genes: murA (DEVEQU_00725, A0A3S4GI22)
  phosphoenolpyruvate + UDP-N-acetyl-alpha-D-glucosamine = UDP-N-acetyl-3-O-(1-carboxyvinyl)-alpha-D-glucosamine + phosphate [RHEA:18681]
Member: UDP-N-acetylmuramate--L-alanine ligase (EC 6.3.2.8). Genes: murC (DEVEQU_02549, A0A447ID48)
  UDP-N-acetyl-alpha-D-muramate + L-alanine + ATP = UDP-N-acetyl-alpha-D-muramoyl-L-alanine + ADP + phosphate + H(+) [RHEA:23372]
Member: UDP-N-acetylmuramoyl-L-alanyl-D-glutamate--2,6-diaminopimelate ligase (EC 6.3.2.13). Genes: murE (DEVEQU_02543, A0A3S4CD42)
  UDP-N-acetyl-alpha-D-muramoyl-L-alanyl-D-glutamate + meso-2,6-diaminopimelate + ATP = UDP-N-acetyl-alpha-D-muramoyl-L-alanyl-gamma-D-glutamyl-meso-2,6-diaminopimelate + ADP + phosphate + H(+) [RHEA:23676]
Member: peptidoglycan glycosyltransferase (EC 2.4.99.28). Genes: pbpF (DEVEQU_03863, A0A3S4CGL3), pbpG (DEVEQU_02406, A0A3S4EM99), mrcA_1 (DEVEQU_02036, A0A3S5D3F4), mrcA_2 (DEVEQU_03058, A0A447IER4)
  [GlcNAc-(1->4)-Mur2Ac(oyl-L-Ala-gamma-D-Glu-L-Lys-D-Ala-D-Ala)](n)-di-trans,octa-cis-undecaprenyl diphosphate + beta-D-GlcNAc-(1->4)-Mur2Ac(oyl-L-Ala-gamma-D-Glu-L-Lys-D-Ala-D-Ala)-di-trans,octa-cis-undecaprenyl diphosphate = [GlcNAc-(1->4)-Mur2Ac(oyl-L-Ala-gamma-D-Glu-L-Lys-D-Ala-D-Ala)](n+1)-di-trans,octa-cis-undecaprenyl diphosphate + di-trans,octa-cis-undecaprenyl diphosphate + H(+) [RHEA:23708]
Member: UDP-N-acetylmuramoyl-tripeptide--D-alanyl-D-alanine ligase (EC 6.3.2.10). Genes: murF (DEVEQU_02544, A0A3S4GIH3)
  D-alanyl-D-alanine + UDP-N-acetyl-alpha-D-muramoyl-L-alanyl-gamma-D-glutamyl-meso-2,6-diaminopimelate + ATP = UDP-N-acetyl-alpha-D-muramoyl-L-alanyl-gamma-D-glutamyl-meso-2,6-diaminopimeloyl-D-alanyl-D-alanine + ADP + phosphate + H(+) [RHEA:28374]
Member: phospho-N-acetylmuramoyl-pentapeptide-transferase (EC 2.7.8.13). Genes: mraY (DEVEQU_02545, A0A447ID39)
  UDP-N-acetyl-alpha-D-muramoyl-L-alanyl-gamma-D-glutamyl-meso-2,6-diaminopimeloyl-D-alanyl-D-alanine + di-trans,octa-cis-undecaprenyl phosphate = di-trans,octa-cis-undecaprenyl diphospho-N-acetyl-alpha-D-muramoyl-L-alanyl-D-glutamyl-meso-2,6-diaminopimeloyl-D-alanyl-D-alanine + UMP [RHEA:28386]
Member: undecaprenyldiphospho-muramoylpentapeptide beta-N-acetylglucosaminyltransferase (EC 2.4.1.227). Genes: murG (DEVEQU_02548, A0A447ID41)
  di-trans,octa-cis-undecaprenyl diphospho-N-acetyl-alpha-D-muramoyl-L-alanyl-D-glutamyl-meso-2,6-diaminopimeloyl-D-alanyl-D-alanine + UDP-N-acetyl-alpha-D-glucosamine = di-trans,octa-cis-undecaprenyl diphospho-[N-acetyl-alpha-D-glucosaminyl-(1->4)]-N-acetyl-alpha-D-muramoyl-L-alanyl-D-glutamyl-meso-2,6-diaminopimeloyl-D-alanyl-D-alanine + UDP + H(+) [RHEA:31227]
Member: UDP-N-acetyl-alpha-D-muramoyl-L-alanyl-L-glutamate epimerase (EC 5.1.1.23). Genes: murL (DEVEQU_02765, A0A3S4CDJ5)
  UDP-N-acetyl-alpha-D-muramoyl-L-alanyl-L-glutamate + ATP + H2O = UDP-N-acetyl-alpha-D-muramoyl-L-alanyl-D-glutamate + AMP + diphosphate + H(+) [RHEA:58812]
Other members. Genes: DEVEQU_01538 (A0A3S4CBK2), ybiS_1 (DEVEQU_00203, A0A3S4DMV6), DEVEQU_03761 (A0A3S4DT05), dacC (DEVEQU_03643, A0A3S4GMH4), ybiS_2 (DEVEQU_01000, A0A3S5D395), murJ (DEVEQU_00520, A0A447I7D4), erfK_1 (DEVEQU_02356, A0A447ICM2), erfK_2 (DEVEQU_02405, A0A447ICR5), erfK_3 (DEVEQU_02451, A0A447ICX3)

Pathway: peptidoglycan biosynthesis (cell wall biogenesis) in Devosia equisanguinis.
